Pathway: Butanoate metabolism - Butyricimonas virosa
KEGG pathway bvir00650
Organism: Butyricimonas virosa (Prokaryotes > Bacteria > Bacteroidota > Butyricimonas)
Projected from a reference pathway through KEGG orthologs, so not all of it need apply to this organism.
Class: Metabolism > Carbohydrate metabolism

## Reactions
Acetyl-CoA <=> Acetoacetyl-CoA. 2 Acetyl-CoA <=> CoA + Acetoacetyl-CoA (R00238, EC 2.3.1.9). Catalysed by acetyl-CoA C-acetyltransferase: I6J59_05570.
L-Glutamate => 4-Aminobutanoate. L-Glutamate <=> 4-Aminobutanoate + CO2 (R00261, EC 4.1.1.15). Catalysed by glutamate decarboxylase: I6J59_15670.
Acetoacetyl-CoA <=> Acetoacetate. Acetoacetyl-CoA + Acetate <=> Acetoacetate + Acetyl-CoA (R01359, EC 2.8.3.8). Catalysed by acetate CoA/acetoacetate CoA-transferase alpha subunit: I6J59_05625; acetate CoA/acetoacetate CoA-transferase beta subunit: I6J59_05575.
Propan-2-ol <=> Acetone. Propan-2-ol + NAD+ <=> Acetone + NADH + H+ (R10703, EC 1.1.1.-). Catalysed by alcohol dehydrogenase: I6J59_07385.
Succinate <=> Fumarate. Quinone + Succinate <=> Hydroquinone + Fumarate (R02164, EC 1.3.5.1). Catalysed by succinate dehydrogenase flavoprotein subunit: I6J59_18245; succinate dehydrogenase iron-sulfur subunit: I6J59_18250; succinate dehydrogenase cytochrome b subunit: I6J59_18240.
Pyruvate => Acetyl-CoA. 2 Reduced ferredoxin + Acetyl-CoA + CO2 + 2 H+ <=> 2 Oxidized ferredoxin + Pyruvate + CoA (R01196, EC 1.2.7.1, 1.2.7.11). Catalysed by 2-oxoglutarate/2-oxoacid ferredoxin oxidoreductase subunit alpha: I6J59_06115, I6J59_06640; 2-oxoglutarate/2-oxoacid ferredoxin oxidoreductase subunit beta: I6J59_06120, I6J59_06635; pyruvate-ferredoxin/flavodoxin oxidoreductase: nifJ (I6J59_17360).
Butanoyl-CoA <=> Butanoylphosphate. Butanoyl-CoA + Orthophosphate <=> CoA + Butanoylphosphate (R01174, EC 2.3.1.19). Catalysed by phosphate butyryltransferase: I6J59_11645.
Butanoyl-CoA => Crotonoyl-CoA. Butanoyl-CoA + FAD <=> FADH2 + Crotonoyl-CoA (R01175, EC 1.3.8.1). Catalysed by butyryl-CoA dehydrogenase: I6J59_05565.
Butanoyl-CoA <=> Butanoic acid. Butanoyl-CoA + Acetate <=> Butanoic acid + Acetyl-CoA (R01179, EC 2.8.3.8). Catalysed by acetate CoA/acetoacetate CoA-transferase alpha subunit: I6J59_05625; acetate CoA/acetoacetate CoA-transferase beta subunit: I6J59_05575.
Butanoic acid <=> Butanoylphosphate. ATP + Butanoic acid <=> ADP + Butanoylphosphate (R01688, EC 2.7.2.7). Catalysed by butyrate kinase: buk (I6J59_12205).
Crotonoyl-CoA <=> (S)-3-Hydroxybutanoyl-CoA. (S)-3-Hydroxybutanoyl-CoA <=> Crotonoyl-CoA + H2O (R03026, EC 4.2.1.150). Catalysed by short-chain-enoyl-CoA hydratase: I6J59_05415.
(S)-3-Hydroxybutanoyl-CoA <=> Acetoacetyl-CoA. (S)-3-Hydroxybutanoyl-CoA + NADP+ <=> Acetoacetyl-CoA + NADPH + H+ (R01976, EC 1.1.1.157). Catalysed by 3-hydroxybutyryl-CoA dehydrogenase: I6J59_05420.
4-Hydroxybutanoic acid <=> Succinate semialdehyde. 4-Hydroxybutanoic acid + NAD+ <=> Succinate semialdehyde + NADH + H+ (R01644, EC 1.1.1.61). Catalysed by 4-hydroxybutyrate dehydrogenase: I6J59_04660.
Vinylacetyl-CoA <=> Crotonoyl-CoA (R03031, EC 5.3.3.3). Catalysed by 4-hydroxybutyryl-CoA dehydratase / vinylacetyl-CoA-Delta-isomerase: I6J59_04675.
Glutaconyl-1-CoA => Crotonoyl-CoA. Glutaconyl-1-CoA <=> Crotonoyl-CoA + CO2 (R03028, EC 1.3.8.6, 7.2.4.5). Catalysed by carboxybiotin decarboxylase: I6J59_15095; glutaconyl-CoA/methylmalonyl-CoA decarboxylase subunit gamma: I6J59_15090; glutaconyl-CoA/methylmalonyl-CoA decarboxylase subunit delta: I6J59_15085.
4-Hydroxybutanoic acid <=> 4-Hydroxybutyryl-CoA. 4-Hydroxybutanoic acid + Acetyl-CoA <=> 4-Hydroxybutyryl-CoA + Acetate (R05336, EC 2.8.3.-). Catalysed by 4-hydroxybutyrate CoA-transferase: I6J59_04665.
4-Hydroxybutyryl-CoA <=> Crotonoyl-CoA. 4-Hydroxybutyryl-CoA <=> Crotonoyl-CoA + H2O (R10782, EC 4.2.1.120). Catalysed by 4-hydroxybutyryl-CoA dehydratase / vinylacetyl-CoA-Delta-isomerase: I6J59_04675.
Succinyl-CoA => Succinate semialdehyde. Succinyl-CoA + NADPH + H+ <=> Succinate semialdehyde + NADP+ + CoA (R09280, EC 1.2.1.76). Catalysed by succinate-semialdehyde dehydrogenase: I6J59_04655.
